# Protein modification > phosphorylation > protein kinase (CDC7)

Organism: Zea mays
Source: MapMan bin assignment (PLAZA 5.0)

Genes assigned to this bin (2):
- LOC103638924 (probable serine/threonine-protein kinase cdc7)
- Zm00001eb023800

Identifier: 18.4.10
Parent bin: Protein modification > phosphorylation
